Heme A biosynthesis in Cohaesibacter gelatinilyticus

Class: Porphyrin-containing compound metabolism. Proteins placed by automatic annotation (unreviewed entries).

Sub-pathway: heme A from heme O
Step 1 of 1: heme a synthase (EC 1.17.99.9). Genes: ctaA (SAMN06265368_0893, A0A285NCX0)
  Fe(II)-heme o + 2 A + H2O = Fe(II)-heme a + 2 AH2 [RHEA:63388]
